Organism: Homo sapiens
Evidence: text mining, prediction, high-throughput screens or automatic expansion of pathway diagrams; not curated as such by hand

Text-mined or predicted regulation:
ATR (Serine/threonine-protein kinase ATR) acts on [this gene product] [Sparser; PMID 28963981]
NEK2 (Serine/threonine-protein kinase Nek2) acts on [this gene product] [REACH; PMID 32978522]
E2F4 (Transcription factor E2F4) regulates transcription of [this gene product] [HTRIdb, PAZAR, DoRothEA confidence D; PMID 17531812]
Transcription factors without a cited paper, each regulates transcription of [this gene product]: ETS1, GATA3, STAT1 [PAZAR, DoRothEA confidence D]
Phosphorylation at Ser120 by ATR [Sparser; PMID 28963981]
Phosphorylation at Ser327 by NEK2 [REACH; PMID 32978522]

Target: RAD51AP1
Identifier: Q96B01
Protein name: RAD51-associated protein 1